EMBL GEMs Streptomyces collinus Tu 365: Other Amino Acid Metabolism
Organism: Streptomyces collinus Tu 365
4 reactions and 5 genes.
The model file names no subsystems; reactions are grouped by the subsystem or pathway that their identifiers have in BiGG, VMH, KEGG or MetaCyc, so a group may be only a fragment of its pathway.

1. Amidase (AMID4), EC 3.5.1.4
   H2O + Acetamide => Acetate + Ammonium  (cytosol)
   Genes: WP_020943622.1

2. Choline dehydrogenase (CHOLD), EC 1.1.1.1
   Choline + NAD+ => Betaine aldehyde + H+ + NADH  (cytosol)
   Genes: WP_020941775.1

3. D amino acid oxidase (DALAOX), EC 1.4.3.3
   D-Alanine + H2O + O2 => Hydrogen peroxide + Ammonium + Pyruvate  (cytosol)
   Genes: WP_020943282.1 or WP_020943363.1

4. G glutamyltransferase (GTMLT), EC 2.3.2.2
   L-Alanine + Reduced glutathione => Cys-Gly + 5 L Glutamyl L alanine  (cytosol)
   Genes: WP_020943103.1

Genes: WP_020943622.1, WP_020941775.1, WP_020943282.1, WP_020943363.1, WP_020943103.1